Organism: Chlamydomonas reinhardtii
Source: MapMan bin assignment (PLAZA 5.0)

Genes assigned to this bin (1):
- CHLRE_01g047450v5 (uncharacterized protein)

MapMan bin: Protein homeostasis > ubiquitin-proteasome system > ubiquitin-fold protein deconjugation > ubiquitin deconjugation > OTU deubiquitinase activities > deubiquitinase (OTU3-4)
Identifier: 19.2.3.1.2.3
Parent bin: Protein homeostasis > ubiquitin-proteasome system > ubiquitin-fold protein deconjugation > ubiquitin deconjugation > OTU deubiquitinase activities
